Cellular respiration > oxidative phosphorylation > cytochrome c reductase complex > peptidase component MPP heterodimer
Hordeum vulgare, MapMan bin assignment (PLAZA 5.0)

Identifier: 2.4.3.3
Parent bin: Cellular respiration > oxidative phosphorylation > cytochrome c reductase complex
Child terms with annotated genes: Cellular respiration > oxidative phosphorylation > cytochrome c reductase complex > peptidase component MPP heterodimer > subunit alpha (3); Cellular respiration > oxidative phosphorylation > cytochrome c reductase complex > peptidase component MPP heterodimer > subunit beta (2)

Cellular respiration > oxidative phosphorylation > cytochrome c reductase complex > peptidase component MPP heterodimer > subunit alpha (3):
Horvu_MOREX_1H01G485300, Horvu_MOREX_3H01G123300, Horvu_MOREX_3H01G692200

Cellular respiration > oxidative phosphorylation > cytochrome c reductase complex > peptidase component MPP heterodimer > subunit beta (2):
- Horvu_MOREX_4H01G387700
- Horvu_MOREX_3H01G398300
